L-methionine biosynthesis via de novo pathway in Penicillium flavigenum

Class: Amino-acid biosynthesis. Proteins placed by automatic annotation (unreviewed entries).

Sub-pathway: L-homoserine from L-aspartate
Step 3 of 3: homoserine dehydrogenase (EC 1.1.1.3). Genes: PENFLA_c002G07472 (A0A1V6TXQ7)
  L-homoserine + NADP(+) = L-aspartate 4-semialdehyde + NADPH + H(+) [RHEA:15761]

Not placed at a step:
Other members. Genes: PENFLA_c005G05169 (A0A1V6TQ05)
